(+)-camphor biosynthesis

Organism: Zea mays P39
Source: MaizeGDB_E2P2_P39 E2P2 pathway table (computationally predicted pathway/genome database)

Identifier: PWY-6990
Synonyms: (R)-camphor biosynthesis
Pathway class: Camphor Biosynthesis
Linked pathways: geranyl diphosphate -> geranyl diphosphate biosynthesis
Evidence in the reference record: computational

Summary (from the reference record of this pathway):
Camphor is a bicyclic monoterpene with a characteristic pungent odor and taste. Two enantiomers occur naturally - (+)-camphor, which is produced by several trees, including the camphor tree (Cinnamomum camphora), and (-)-camphor, which is found in essential oils of several plants (see (-)-camphor biosynthesis). (+)-camphor is one of the major components of the volatile oil of sage (Salvia officinalis), where it appears to function as a phytotoxin inhibiting the growth of competing grasses. Immature sage leaves synthesize and accumulate camphor most rapidly, and the camphor content of the leaves increases as they expand [PMID 16661761]. The first proposal for a pathway for (+)-camphor biosynthesis suggested that neryl diphosphate was converted to (+)-borneol, which was then dehydrogenated to camphor [PMID 10906]. Subsequent studies showed that a cyclic pyrophosphate intermediate was involved [PMID 921300] and that the preferred precursor was geranyl diphosphate, rather than neryl diphosphate [PMID 42356], leading to the pathway described here. The first pathway enzyme to be partially purifed and characterized was (+)-borneol dehydrogenase, which catalyzes the last step in the pathway [PMID 677891]. This was followed by a partial purification of (+)-bornyl-diphosphate diphosphatase [PMID 42357] and (+)-bornyl diphosphate synthase [PMID 42356, 9614092].

Reaction steps:
1. geranyl diphosphate => (+)-bornyl-diphosphate (EC 5.5.1.8; GERANYL-DIPHOSPHATE-CYCLASE-RXN)
   no enzyme is linked to this step in the database
2. (+)-bornyl-diphosphate + H2O => (+)-borneol + diphosphate (EC 3.1.3; RXN-13046)
   no enzyme is linked to this step in the database
3. (+)-borneol + NAD+ => (+)-camphor + NADH + H+ (EC 1.1.1.198; +-BORNEOL-DEHYDROGENASE-RXN)
   enzyme: (+)-borneol dehydrogenase, encoded by Zm00040ab421630

Genes (1): Zm00040ab421630
